Protein degradation > peptide tagging > Ubiquitin (UBQ)-anchor addition (ubiquitylation) > UBQ-ligase E3 activities > Cullin-based ubiquitylation complexes > SKP1-CUL1-FBX (SCF) E3 ligase complexes > RBX1 UBQ-E2-recruiting component
Arabidopsis thaliana, MapMan bin assignment (Mercator4 X4, Ensembl Plants 39)

Identifier: 19.4.1.5.4.1.3
Parent bin: Protein degradation > peptide tagging > Ubiquitin (UBQ)-anchor addition (ubiquitylation) > UBQ-ligase E3 activities > Cullin-based ubiquitylation complexes > SKP1-CUL1-FBX (SCF) E3 ligase complexes

Genes assigned to this bin (2):
- AT3G42830 (RING/U-box superfamily protein)
- RBX1 (RING-box 1)
